Glycogen biosynthesis in Chryseobacterium cheonjiense

Class: Glycan biosynthesis. Proteins placed by automatic annotation (unreviewed entries).

Member: starch synthase (EC 2.4.1.21). Genes: glgA (HHL20_08690, A0A7Y0A677)
  [(1->4)-alpha-D-glucosyl](n) + ADP-alpha-D-glucose = [(1->4)-alpha-D-glucosyl](n+1) + ADP + H(+) [RHEA:18189]
Other members. Genes: glgB (HHL20_08695, A0A7Y0A658)
